Protein biosynthesis > ribosome biogenesis > small ribosomal subunit (SSU) > SSU proteome > component RPS4
Fragaria vesca, MapMan bin assignment (PLAZA 5.0)

Identifier: 17.1.3.1.5
Parent bin: Protein biosynthesis > ribosome biogenesis > small ribosomal subunit (SSU) > SSU proteome

Genes assigned to this bin (3):
- FvH4_3g13310
- FvH4_7g25090
- FvH4_3g39480
